Organism: Musa acuminata
Source: MapMan bin assignment (PLAZA 5.0)

Genes assigned to this bin (3):
- Ma07_g16060
- Ma07_g16070
- Ma10_g19110

MapMan bin: RNA processing > RNA modification > tRNA methylation > TRM11-TRM112 tRNA guanosine-methyltransferase complex > component TRM112
Identifier: 16.5.7.5.2
Parent bin: RNA processing > RNA modification > tRNA methylation > TRM11-TRM112 tRNA guanosine-methyltransferase complex
